# Folate biosynthesis - Falsirhodobacter algicola
KEGG pathway fap00790
Organism: Falsirhodobacter algicola (Prokaryotes > Bacteria > Alphaproteobacteria > Falsirhodobacter)
Derived from the reference map by orthology, which does not show that the pathway is active here.
Only part of this genome's gene assignments is listed here.
Class: Metabolism > Metabolism of cofactors and vitamins

## PreQ1 biosynthesis, GTP => 7-Aminomethyl-7-deazaguanine (module M00988, complete in this genome)
Step 1: GTP => Formamidopyrimidine nucleoside triphosphate. GTP + H2O <=> Formamidopyrimidine nucleoside triphosphate (R00428, EC 3.5.4.16). Catalysed by GTP cyclohydrolase IB: GR316_00560.
Step 2: Formamidopyrimidine nucleoside triphosphate => 2,5-Diaminopyrimidine nucleoside triphosphate. Formamidopyrimidine nucleoside triphosphate + H2O <=> 2,5-Diaminopyrimidine nucleoside triphosphate + Formate (R05046, EC 3.5.4.16). Catalysed by GTP cyclohydrolase IB: GR316_00560.
Step 3: 2,5-Diaminopyrimidine nucleoside triphosphate <=> 2,5-Diamino-6-(5'-triphosphoryl-3',4'-trihydroxy-2'-oxopentyl)-amino-4-oxopyrimidine (R05048, EC 3.5.4.16). Catalysed by GTP cyclohydrolase IB: GR316_00560.
Step 4: 2,5-Diamino-6-(5'-triphosphoryl-3',4'-trihydroxy-2'-oxopentyl)-amino-4-oxopyrimidine => 7,8-Dihydroneopterin 3'-triphosphate. 7,8-Dihydroneopterin 3'-triphosphate + H2O <=> 2,5-Diamino-6-(5'-triphosphoryl-3',4'-trihydroxy-2'-oxopentyl)-amino-4-oxopyrimidine (R04639, EC 3.5.4.16). Catalysed by GTP cyclohydrolase IB: GR316_00560.
Step 5: 7,8-Dihydroneopterin 3'-triphosphate => 6-Carboxy-5,6,7,8-tetrahydropterin. 7,8-Dihydroneopterin 3'-triphosphate + H2O <=> 6-Carboxy-5,6,7,8-tetrahydropterin + Acetaldehyde + Triphosphate (R09959, EC 4.1.2.50). Catalysed by 6-pyruvoyltetrahydropterin/6-carboxytetrahydropterin synthase: GR316_11840.
Step 6: 6-Carboxy-5,6,7,8-tetrahydropterin => 7-Carboxy-7-carbaguanine. 6-Carboxy-5,6,7,8-tetrahydropterin <=> 7-Carboxy-7-carbaguanine + Ammonia (R10002, EC 4.3.99.3). Catalysed by 7-carboxy-7-deazaguanine synthase: queE (GR316_11845).
Step 7: 7-Carboxy-7-carbaguanine => 7-Cyano-7-carbaguanine. 2 ATP + Ammonia + 7-Carboxy-7-carbaguanine <=> 2 AMP + 2 Diphosphate + 7-Cyano-7-carbaguanine (R09978, EC 6.3.4.20). Catalysed by 7-cyano-7-deazaguanine synthase: queC (GR316_11835).
Step 8: 7-Cyano-7-carbaguanine => 7-Aminomethyl-7-carbaguanine. 7-Aminomethyl-7-carbaguanine + 2 NADP+ <=> 7-Cyano-7-carbaguanine + 2 NADPH + 2 H+ (R07605, EC 1.7.1.13). Catalysed by 7-cyano-7-deazaguanine reductase: queF (GR316_11850).

## Molybdenum cofactor biosynthesis, GTP => molybdenum cofactor (module M00880, complete in this genome)
Step 1: GTP => (8S)-3',8-Cyclo-7,8-dihydroguanosine 5'-triphosphate. GTP + S-Adenosyl-L-methionine + Reduced acceptor <=> (8S)-3',8-Cyclo-7,8-dihydroguanosine 5'-triphosphate + 5'-Deoxyadenosine + L-Methionine + Acceptor (R09394, EC 4.1.99.22). Catalysed by GTP 3',8-cyclase: moaA (GR316_05375).
Step 2: (8S)-3',8-Cyclo-7,8-dihydroguanosine 5'-triphosphate => Precursor Z. (8S)-3',8-Cyclo-7,8-dihydroguanosine 5'-triphosphate + H2O <=> Precursor Z + Diphosphate (R11372, EC 4.6.1.17). Catalysed by cyclic pyranopterin monophosphate synthase: moaC (GR316_02265).
Step 3: Precursor Z => Molybdopterin. Precursor Z + 2 Thiocarboxy-[sulfur-carrier protein] <=> Molybdopterin + 2 Sulfur-carrier protein (R09395, EC 2.8.1.12). Catalysed by molybdopterin synthase catalytic subunit: GR316_08375.
Step 4: Molybdopterin => Adenylated molybdopterin. ATP + Molybdopterin <=> Diphosphate + Adenylated molybdopterin (R09726, EC 2.7.7.75). Catalysed by molybdopterin adenylyltransferase: GR316_10420.
Step 5: Adenylated molybdopterin => Molybdoenzyme molybdenum cofactor. Adenylated molybdopterin + Molybdate <=> Molybdoenzyme molybdenum cofactor + AMP + H2O (R09735, EC 2.10.1.1). Catalysed by molybdopterin molybdotransferase: GR316_02260.

## Tetrahydrofolate biosynthesis, GTP => THF (module M00126, partly present)
Step 1: GTP => Formamidopyrimidine nucleoside triphosphate. Reaction R00428 (GR316_00560), as in step 1 of module M00988.
Step 2: Formamidopyrimidine nucleoside triphosphate => 2,5-Diaminopyrimidine nucleoside triphosphate. Reaction R05046 (GR316_00560), as in step 2 of module M00988.
Step 3: 2,5-Diaminopyrimidine nucleoside triphosphate => 2,5-Diamino-6-(5'-triphosphoryl-3',4'-trihydroxy-2'-oxopentyl)-amino-4-oxopyrimidine. Reaction R05048 (GR316_00560), as in step 3 of module M00988.
Step 4: 2,5-Diamino-6-(5'-triphosphoryl-3',4'-trihydroxy-2'-oxopentyl)-amino-4-oxopyrimidine => 7,8-Dihydroneopterin 3'-triphosphate. Reaction R04639 (GR316_00560), as in step 4 of module M00988.
Step 5: 7,8-Dihydroneopterin 3'-triphosphate => Dihydroneopterin phosphate. Reaction R04638.
Step 6: Dihydroneopterin phosphate => 7,8-Dihydroneopterin. Reaction R04621.
Step 7: 7,8-Dihydroneopterin => 6-(Hydroxymethyl)-7,8-dihydropterin. 7,8-Dihydroneopterin <=> Glycolaldehyde + 6-(Hydroxymethyl)-7,8-dihydropterin (R03504, EC 4.1.2.25). Catalysed by 7,8-dihydroneopterin aldolase/epimerase/oxygenase: GR316_00595.
Step 8: 6-(Hydroxymethyl)-7,8-dihydropterin => 6-Hydroxymethyl-7,8-dihydropterin diphosphate. ATP + 6-(Hydroxymethyl)-7,8-dihydropterin <=> AMP + 6-Hydroxymethyl-7,8-dihydropterin diphosphate (R03503, EC 2.7.6.3). Catalysed by 2-amino-4-hydroxy-6-hydroxymethyldihydropteridine diphosphokinase: folK (GR316_09740).
Step 9: From the product of step 7: 6-(Hydroxymethyl)-7,8-dihydropterin => Dihydropteroate. 6-(Hydroxymethyl)-7,8-dihydropterin + 4-Aminobenzoate <=> Dihydropteroate + H2O (R03066, EC 2.5.1.15). Catalysed by dihydropteroate synthase: folP (GR316_00600).
Step 10: From the product of step 8: 6-Hydroxymethyl-7,8-dihydropterin diphosphate => Dihydropteroate. 6-Hydroxymethyl-7,8-dihydropterin diphosphate + 4-Aminobenzoate <=> Diphosphate + Dihydropteroate (R03067, EC 2.5.1.15). Catalysed by dihydropteroate synthase: folP.
Step 11: Dihydropteroate => Dihydrofolate. ATP + Dihydropteroate + L-Glutamate <=> ADP + Orthophosphate + Dihydrofolate (R02237, EC 6.3.2.12, 6.3.2.17). Catalysed by dihydrofolate synthase / folylpolyglutamate synthase: GR316_09585.
Step 12: Dihydrofolate <=> Tetrahydrofolate. Tetrahydrofolate + NAD+ <=> Dihydrofolate + NADH + H+ (R00936, EC 1.5.1.3). Catalysed by dihydrofolate reductase: GR316_03830. Alternatively: Tetrahydrofolate + NADP+ <=> Dihydrofolate + NADPH + H+ (R00939, EC 1.5.1.3). Catalysed by dihydrofolate reductase: GR316_03830.

## Further reactions
* GTP => 2,5-Diamino-6-(5-phospho-D-ribosylamino)pyrimidin-4(3H)-one. GTP + 4 H2O <=> Formate + 2,5-Diamino-6-(5-phospho-D-ribosylamino)pyrimidin-4(3H)-one + 2 Orthophosphate (R00425, EC 3.5.4.25). Catalysed by GTP cyclohydrolase II: ribA (GR316_09560); 3,4-dihydroxy 2-butanone 4-phosphate synthase / GTP cyclohydrolase II: ribB (GR316_00880).
* 7,8-Dihydroneopterin 3'-triphosphate => 6-Pyruvoyltetrahydropterin. 7,8-Dihydroneopterin 3'-triphosphate <=> 6-Pyruvoyltetrahydropterin + Triphosphate (R04286, EC 4.2.3.12). Catalysed by 6-pyruvoyltetrahydropterin/6-carboxytetrahydropterin synthase: GR316_11840.
* 7,8-Dihydroneopterin => 7,8-Dihydroxanthopterin. 7,8-Dihydroneopterin + Oxygen <=> 7,8-Dihydroxanthopterin + Formate + Glycolaldehyde (R11037, EC 1.13.11.81). Catalysed by 7,8-dihydroneopterin aldolase/epimerase/oxygenase: GR316_00595.
* 7,8-Dihydroneopterin <=> 7,8-Dihydromonapterin (R11073, EC 5.1.99.8). Catalysed by 7,8-dihydroneopterin aldolase/epimerase/oxygenase: GR316_00595.
* Dihydrofolate <=> Folate. Dihydrofolate + NAD+ <=> Folate + NADH + H+ (R02235, EC 1.5.1.3). Catalysed by dihydrofolate reductase: GR316_03830.
* Folate => Tetrahydrofolate. Tetrahydrofolate + 2 NAD+ <=> Folate + 2 NADH + 2 H+ (R00937, EC 1.5.1.3). Catalysed by dihydrofolate reductase: GR316_03830.
* Tetrahydrofolate <=> THF-L-glutamate. ATP + Tetrahydrofolate + L-Glutamate <=> ADP + Orthophosphate + THF-L-glutamate (R00942, EC 6.3.2.17). Catalysed by dihydrofolate synthase / folylpolyglutamate synthase: GR316_09585.
* Folate => Tetrahydrofolate. Tetrahydrofolate + 2 NADP+ <=> Folate + 2 NADPH + 2 H+ (R00940, EC 1.5.1.3). Catalysed by dihydrofolate reductase: GR316_03830.
* Dihydrofolate <=> Folate. Dihydrofolate + NADP+ <=> Folate + NADPH + H+ (R02236, EC 1.5.1.3). Catalysed by dihydrofolate reductase: GR316_03830.
* 7,8-Dihydrobiopterin => Tetrahydrobiopterin. Tetrahydrobiopterin + NADP+ <=> 7,8-Dihydrobiopterin + NADPH + H+ (R11765, EC 1.5.1.3). Catalysed by dihydrofolate reductase: GR316_03830.
* Molybdoenzyme molybdenum cofactor => Guanylyl molybdenum cofactor. Molybdoenzyme molybdenum cofactor + GTP <=> Guanylyl molybdenum cofactor + Diphosphate (R11581, EC 2.7.7.77). Catalysed by molybdenum cofactor guanylyltransferase: mobA (GR316_01705).
* Molybdoenzyme molybdenum cofactor => Cytidylyl molybdenum cofactor. Molybdoenzyme molybdenum cofactor + CTP <=> Cytidylyl molybdenum cofactor + Diphosphate (R11582, EC 2.7.7.76). Catalysed by molybdenum cofactor cytidylyltransferase: GR316_11870.
* THF-polyglutamate <=> THF-polyglutamate. ATP + THF-polyglutamate(n) + L-Glutamate <=> ADP + Orthophosphate + THF-polyglutamate(n+1) (R04241, EC 6.3.2.17). Catalysed by dihydrofolate synthase / folylpolyglutamate synthase: GR316_09585.

## Modules complete in this genome
* Molybdenum cofactor biosynthesis, GTP => molybdenum cofactor (M00880)
* PreQ1 biosynthesis, GTP => 7-Aminomethyl-7-deazaguanine (M00988)
